Base excision repair - Mycovorax composti
KEGG pathway cbam03410
Organism: Mycovorax composti (Prokaryotes > Bacteria > Bacteroidota > Mycovorax)
The steps and any description are KEGG's general ones. This genome's genes are matched to them by orthology.
Only part of this genome's gene assignments is listed here.
Class: Genetic Information Processing > Replication and repair

Base excision repair (BER) is the predominant DNA damage repair pathway for the processing of small base lesions, derived from oxidation and alkylation damages. BER is normally defined as DNA repair initiated by lesion-specific DNA glycosylases and completed by either of the two sub-pathways: short-patch BER where only one nucleotide is replaced and long-patch BER where 2-13 nucleotides are replaced. Each sub-pathway of BER relies on the formation of protein complexes that assemble at the site of the DNA lesion and facilitate repair in a coordinated fashion. This process of complex formation appears to provide an increase in specificity and efficiency to the BER pathway, thereby facilitating the maintenance of genome integrity by preventing the accumulation of highly toxic repair intermediates.

Genes:
- exoA (PIECOFPK_00961): (GenBank) Exodeoxyribonuclease [K01142; EC 3.1.11.2]
- ligA (PIECOFPK_00939): (GenBank) DNA ligase [K01972; EC 6.5.1.2]
- polA (PIECOFPK_00377): (GenBank) DNA polymerase I [K02335; EC 2.7.7.7]
- ung (PIECOFPK_02495): (GenBank) Uracil-DNA glycosylase [K03648; EC 3.2.2.27]
- nth_2 (PIECOFPK_01193): (GenBank) Endonuclease III [K10773; EC 3.2.2.-, 4.2.99.18]
